Propanoate and butanoate metabolism in Aspergillus oryzae
Subsystem of panAsp_v2 (panAsp-GEM), a genome-scale metabolic model of Aspergillus oryzae. It holds 12 reactions and 10 genes.

reaction | equation | compartment | EC | gene rule | PMID
Propanoyl CoA synthase | ATP + coenzyme A + propionate -> AMP + diphosphate + propionyl-CoA | mitochondrion | 6.2.1.17 | AO090011000917 | -
1-aminocyclopropane-1-carboxylate synthase | S-adenosyl-L-methionine -> 5'-S-methyl-5'-thioadenosine + 1-aminocyclopropanecarboxylate | cytoplasm | 4.4.1.14 | - | -
1-aminocyclopropane-1-carboxylate deaminase | 1-aminocyclopropanecarboxylate + H2O -> NH3 + 2-oxobutanoate | cytoplasm | 3.5.99.7 | AO090701000360 | -
Methylcitrate synthase | H2O + oxaloacetate + propionyl-CoA -> 2-methylcitrate + coenzyme A | peroxisome | 2.3.3.5 | AO090102000627;AO090009000568 | -
Methylcitrate dehydratase | 2-methylcitrate <-> (Z)-but-2-ene-1,2,3-tricarboxylate + H2O | peroxisome | 4.2.1.79 | AO090010000155 | -
Methylisocitrate dehydratase | (Z)-but-2-ene-1,2,3-tricarboxylate + H2O <-> (2S,3R)-3-hydroxybutane-1,2,3-tricarboxylate | peroxisome | 4.2.1.99 | - | -
Methylisocitrate lyase | (2S,3R)-3-hydroxybutane-1,2,3-tricarboxylate <-> pyruvate + succinate | peroxisome | 4.1.3.30 | AO090120000179;AO090012000247 | -
Acetoacetyl-CoA synthase | acetoacetate + ATP + coenzyme A -> acetoacetyl-CoA + AMP + diphosphate | cytoplasm | 6.2.1.16 | AO090005000672;AO090005000670;AO090005000671 or AO090001000376 | -
Acyl-CoA dehydrogenase | trans-but-2-enoyl-CoA + FAD -> butyryl-CoA + FADH2 | mitochondrion | 1.3.99.2 | AO090005001248 | -
3-hydroxybutyryl-CoA dehydrogenase | 3-hydroxybutyryl-CoA + NADP(+) <-> acetoacetyl-CoA + NADPH | mitochondrion | 1.1.1.157 | AO090206000050;AO090206000053 | -
Propionyl-CoA carboxylase | ATP + HCO3 + propionyl-CoA -> ADP + (S)-methylmalonyl-CoA + phosphate | cytoplasm | 6.4.1.3 | - | -
Methylmalonyl-CoA decarboxylase | (S)-methylmalonyl-CoA -> CO2 + propionyl-CoA | cytoplasm | 4.1.1.41 | AO090701000665 | -

Genes: AO090011000917, AO090701000665, AO090701000360, AO090102000627;AO090009000568, AO090010000155, AO090120000179;AO090012000247, AO090005000672;AO090005000670;AO090005000671, AO090001000376, AO090005001248, AO090206000050;AO090206000053